Clusters of the STRING functional association network
Organism: Pantoea vagans

Peptidase family U32, and SCP-2 sterol transfer family: ALV93612.1, ALV93613.1, ALV93614.1, ALV93615.1, ALV93616.1
Mixed, incl. 5-nucleotidase activity, and Peptidyl-alanine modification: ALV93504.1, ALV94422.1, ALV93548.1, rimI, rsmC
Mixed, incl. Branched-chain amino acid transport, and Periplasmic binding protein domain: ALV91861.1, ALV91862.1, ALV91863.1, ALV91864.1, ALV91865.1, ALV92985.1, ALV93529.1, ALV93531.1, urtA, urtB, urtC, urtD, urtE, livF, livG, livM, ALV93834.1, ALV93835.1
Branched-chain amino acid transport, and Leucine binding: ALV91861.1, ALV91862.1, ALV91863.1, ALV91864.1, ALV91865.1, livF, livG, livM, ALV93834.1, ALV93835.1
Branched-chain amino acid transport, and Leucine binding: ALV91861.1, ALV91862.1, ALV91863.1, ALV91864.1, ALV91865.1
Branched-chain amino acid transport, and Leucine binding: livF, livG, livM, ALV93834.1, ALV93835.1
Branched-chain amino acid transport, and Periplasmic binding protein domain: urtA, urtB, urtC, urtD, urtE
Mixed, incl. Helix_turn_helix, arabinose operon control protein, and Bacterial regulatory proteins, tetR family: ALV90691.1, ALV90692.1, ALV90693.1, ALV90967.1, ALV90968.1, ALV90969.1, ALV90970.1, ALV94303.1, ALV91517.1, ALV94304.1, ALV91653.1, ALV91654.1, ALV91936.1, ALV91937.1, ALV91938.1, rhaR, ALV92216.1, ALV92221.1, ampC, ALV94345.1, ALV92255.1, ALV92256.1, ALV92279.1, ALV92280.1, ALV92281.1, ALV94350.1, ALV92282.1, ALV92384.1, ALV92385.1, ALV94355.1, ALV92560.1, ALV92561.1, ALV92882.1, ALV93225.1, ALV93226.1, eat, ALV93575.1, ALV93576.1, ALV94426.1, ALV93584.1, ALV93585.1, ALV93586.1, ALV93587.1, ALV93617.1, ALV93618.1, ALV93745.1, ALV93760.1, ALV93762.1, ALV93763.1, ALV93764.1, ALV93788.1, ALV93789.1, ALV93790.1, ALV94011.1, ALV94012.1, ALV94037.1, ALV94439.1, ALV94044.1
Mixed, incl. Helix_turn_helix, arabinose operon control protein, and Bacterial regulatory proteins, tetR family: ALV90691.1, ALV90692.1, ALV90693.1, ALV90967.1, ALV90968.1, ALV90969.1, ALV90970.1, ALV94303.1, ALV91517.1, ALV94304.1, ALV91653.1, ALV91654.1, ALV91936.1, ALV91937.1, ALV91938.1, rhaR, ALV92216.1, ALV92221.1, ampC, ALV94345.1, ALV92255.1, ALV92256.1, ALV92384.1, ALV92385.1, ALV94355.1, ALV92560.1, ALV92561.1, ALV92882.1, ALV93575.1, ALV93576.1, ALV94426.1, ALV93584.1, ALV93585.1, ALV93586.1, ALV93587.1, ALV93617.1, ALV93618.1, ALV93745.1, ALV93760.1, ALV93762.1, ALV93763.1, ALV93764.1, ALV93788.1, ALV93789.1, ALV93790.1, ALV94037.1, ALV94439.1, ALV94044.1
Mixed, incl. Helix_turn_helix, arabinose operon control protein, and Bacterial regulatory proteins, tetR family: ALV90691.1, ALV90692.1, ALV90693.1, ALV90967.1, ALV90968.1, ALV90969.1, ALV90970.1, ALV94303.1, ALV91517.1, ALV94304.1, ALV91653.1, ALV91654.1, ALV91936.1, ALV91937.1, ALV91938.1, rhaR, ALV92216.1, ALV92221.1, ampC, ALV92560.1, ALV92561.1, ALV93575.1, ALV93576.1, ALV94426.1, ALV93584.1, ALV93585.1, ALV93586.1, ALV93587.1, ALV93617.1, ALV93618.1, ALV93745.1, ALV93760.1, ALV93762.1, ALV93763.1, ALV93764.1, ALV93788.1, ALV93789.1, ALV93790.1, ALV94037.1, ALV94439.1, ALV94044.1
Mixed, incl. Helix_turn_helix, arabinose operon control protein, and Isochorismatase family: ALV90691.1, ALV90692.1, ALV90693.1, ALV94303.1, ALV91517.1, ALV94304.1, ALV91936.1, ALV91937.1, ALV91938.1, rhaR, ALV92216.1, ampC, ALV92560.1, ALV92561.1, ALV93617.1, ALV93618.1, ALV93745.1, ALV93760.1, ALV93762.1, ALV93763.1, ALV93764.1, ALV93788.1, ALV93789.1, ALV93790.1, ALV94037.1, ALV94044.1
Helix_turn_helix, arabinose operon control protein, and Isochorismatase family: ALV90691.1, ALV90692.1, ALV90693.1, ALV94303.1, ALV91517.1, ALV94304.1, rhaR, ALV92216.1, ampC, ALV92560.1, ALV92561.1, ALV93617.1, ALV93618.1, ALV93745.1, ALV93788.1, ALV93789.1, ALV93790.1, ALV94037.1, ALV94044.1
Helix_turn_helix, arabinose operon control protein, and Isochorismatase family: ALV90691.1, ALV90692.1, ALV90693.1, rhaR, ALV92216.1, ALV93617.1, ALV93618.1, ALV93745.1, ALV93788.1, ALV93789.1, ALV93790.1, ALV94037.1, ALV94044.1
Helix_turn_helix, arabinose operon control protein: ALV90691.1, ALV90692.1, ALV90693.1, rhaR, ALV92216.1, ALV93745.1, ALV94044.1
Mixed, incl. NADPH-dependent FMN reductase, and Bacterial regulatory proteins, tetR family: ALV91653.1, ALV91654.1, ALV92221.1, ALV93575.1, ALV93576.1, ALV94426.1, ALV93584.1, ALV93585.1, ALV93586.1, ALV93587.1, ALV94439.1
Mixed, incl. Regulation of ion transport, and Bacterial regulatory proteins, tetR family: ALV91653.1, ALV91654.1, ALV92221.1, ALV93575.1, ALV93576.1, ALV94439.1
Mixed, incl. Carboxymuconolactone decarboxylase family, and Positive regulation of secretion: ALV94426.1, ALV93584.1, ALV93585.1, ALV93586.1, ALV93587.1
Mixed, incl. Lactonase, 7-bladed beta-propeller, and Phosphatidylethanolamine-binding protein: ALV92279.1, ALV92280.1, ALV92281.1, ALV94350.1, ALV92282.1, ALV93225.1, ALV93226.1, eat, ALV94011.1, ALV94012.1
Mixed, incl. Lactonase, 7-bladed beta-propeller, and Phosphatidylethanolamine-binding protein: ALV92279.1, ALV92280.1, ALV92281.1, ALV94350.1, ALV92282.1
Mixed, incl. Protein serine kinase activity, and Aminotransferase class-III: ALV93225.1, ALV93226.1, eat, ALV94011.1, ALV94012.1
Mixed, incl. Glutathione S-transferase, C-terminal domain, and Sodium transport: ALV93779.1, ALV93780.1, ALV93781.1, soxR, ALV93783.1, ALV93784.1
Mixed, incl. Terpenoid backbone biosynthesis, and Exodeoxyribonuclease VII complex: tsaD, ispD, ispF, ALV91349.1, ppnK, ispG, xseA, ispE, tsaB, mviN, rimO, idi, xseB, ALV93197.1, dxs, tilS, ALV93361.1, cdsA, uppS, dxr, ispH, ALV93480.1, lspA, ALV93483.1, ispB, ALV93654.1
Mixed, incl. Methyltransferase domain, and Phosphoribulokinase / Uridine kinase family: ALV91516.1, ALV92623.1, ALV92941.1, ALV92942.1, ALV93894.1, coaA
Mixed, incl. Isoprene biosynthesis, and Exodeoxyribonuclease VII complex: tsaD, ispD, ispF, ALV91349.1, ppnK, ispG, xseA, ispE, tsaB, rimO, idi, xseB, ALV93197.1, dxs, tilS, ALV93361.1, cdsA, uppS, dxr, ispH
Mixed, incl. LysE type translocator, and Aminotransferase class I and II: ALV91023.1, argO, ALV91163.1, ALV91164.1, argP, ALV91592.1, ALV91593.1, ALV91975.1, ALV91976.1, ALV92104.1, ALV92338.1, pdxY, pdxH, ALV94423.1, ALV93883.1, ALV93884.1, ALV93924.1, ALV93925.1, rhtB, ALV93927.1, ALV93929.1, ALV93930.1, rarD, ALV94077.1, ALV94078.1, ALV94442.1, ALV94079.1, ALV94081.1, ALV94082.1, ppc, ALV94250.1, ALV94251.1
Mixed, incl. LysE type translocator, and Aminotransferase class I and II: ALV91023.1, argO, ALV91163.1, ALV91164.1, argP, ALV91592.1, ALV91593.1, ALV91975.1, ALV91976.1, ALV92104.1, ALV92338.1, pdxY, pdxH, ALV94423.1, ALV93883.1, ALV93884.1, ALV93924.1, ALV93925.1, rhtB, ALV93927.1, ALV93929.1, ALV93930.1, rarD, ALV94250.1, ALV94251.1
Mixed, incl. LysE type translocator, and Phospholipase activity: argO, ALV91163.1, ALV91164.1, argP, ALV92104.1, ALV92338.1, ALV93924.1, ALV93925.1, rhtB, ALV93927.1, ALV93929.1, ALV93930.1, rarD
Mixed, incl. Phospholipase activity, and LysE type translocator: ALV93924.1, ALV93925.1, rhtB, ALV93927.1, ALV93929.1, ALV93930.1, rarD
Isoprene biosynthesis, and Exodeoxyribonuclease VII complex: ispD, ispF, ALV91349.1, ppnK, ispG, xseA, ispE, idi, xseB, ALV93197.1, dxs, dxr, ispH
Mixed, incl. Cell surface, and L-amino acid transport: argO, ALV91163.1, ALV91164.1, argP, ALV92104.1, ALV92338.1
Isoprene biosynthesis: ispD, ispF, ispG, ispE, dxs, dxr, ispH
Mixed, incl. Aminotransferase class I and II, and Pyridoxal phosphate biosynthetic process: ALV91023.1, ALV91592.1, ALV91593.1, ALV91975.1, ALV91976.1, pdxY, pdxH, ALV94423.1, ALV93883.1, ALV93884.1, ALV94250.1, ALV94251.1
Mixed, incl. Pyridoxal phosphate biosynthetic process, and Thiosulfate sulfurtransferase activity: ALV91023.1, ALV91592.1, ALV91593.1, pdxY, pdxH, ALV94423.1
Mixed, incl. Glutathione hydrolase complex, and Aminoacyl-tRNA editing domain: ALV94077.1, ALV94078.1, ALV94442.1, ALV94079.1, ALV94081.1
LysR substrate binding domain, and Virulence factor BrkB: ALV90654.1, ALV90669.1, ALV90673.1, ALV90849.1, ALV90993.1, ALV90996.1, ALV91066.1, ALV91071.1, ALV91087.1, ALV91091.1, ALV91102.1, ALV91198.1, ALV91488.1, ALV91489.1, ALV91578.1, ALV91624.1, ALV91800.1, ALV91801.1, ALV91816.1, cbl, ALV91933.1, cysB, ALV94342.1, ALV92198.1, ALV92204.1, ALV92209.1, sotB, ALV92226.1, ALV92337.1, ALV92340.1, ALV92509.1, ALV92510.1, ALV94370.1, ALV92596.1, ALV92931.1, ALV93112.1, ALV93134.1, ALV93135.1, ALV93142.1, ALV93262.1, ALV93270.1, ALV93335.1, ALV93336.1, ALV93416.1, ALV93564.1, ALV93706.1, ALV93731.1, ALV93744.1, ALV93750.1, ALV94228.1, hdfR, ALV94236.1, ALV94451.1, ALV94244.1, yhjD, ALV94246.1, ALV94247.1
LysR substrate binding domain: ALV90654.1, ALV90669.1, ALV90673.1, ALV90849.1, ALV90993.1, ALV90996.1, ALV91066.1, ALV91071.1, ALV91087.1, ALV91102.1, ALV91198.1, ALV91488.1, ALV91489.1, ALV91578.1, ALV91624.1, ALV91800.1, ALV91801.1, ALV91816.1, cbl, ALV91933.1, cysB, ALV94342.1, ALV92198.1, ALV92204.1, ALV92209.1, ALV92226.1, ALV92337.1, ALV92340.1, ALV92509.1, ALV92510.1, ALV94370.1, ALV92596.1, ALV92931.1, ALV93112.1, ALV93134.1, ALV93135.1, ALV93142.1, ALV93262.1, ALV93270.1, ALV93416.1, ALV93564.1, ALV93706.1, ALV93731.1, ALV93744.1, ALV93750.1, ALV94228.1, hdfR, ALV94236.1, ALV94451.1
LysR substrate binding domain: ALV90654.1, ALV90669.1, ALV90673.1, ALV90849.1, ALV90993.1, ALV90996.1, ALV91066.1, ALV91071.1, ALV91087.1, ALV91102.1, ALV91198.1, ALV91578.1, ALV91624.1, ALV91800.1, ALV91801.1, ALV91816.1, cbl, ALV91933.1, cysB, ALV94342.1, ALV92198.1, ALV92204.1, ALV92209.1, ALV92226.1, ALV92337.1, ALV92340.1, ALV94370.1, ALV92596.1, ALV92931.1, ALV93112.1, ALV93142.1, ALV93262.1, ALV93270.1, ALV93416.1, ALV93564.1, ALV93706.1, ALV93731.1, ALV93744.1, ALV93750.1, ALV94228.1, hdfR, ALV94236.1, ALV94451.1
LysR substrate binding domain: ALV90654.1, ALV90669.1, ALV90673.1, ALV90849.1, ALV90993.1, ALV90996.1, ALV91066.1, ALV91071.1, ALV91087.1, ALV91102.1, ALV91198.1, ALV91624.1, ALV91816.1, cbl, ALV91933.1, cysB, ALV94342.1, ALV92198.1, ALV92204.1, ALV92209.1, ALV92226.1, ALV92337.1, ALV92340.1, ALV94370.1, ALV92596.1, ALV92931.1, ALV93112.1, ALV93142.1, ALV93262.1, ALV93270.1, ALV93416.1, ALV93564.1, ALV93706.1, ALV93731.1, ALV93744.1, ALV93750.1, ALV94228.1, ALV94451.1
LysR substrate binding domain: ALV90669.1, ALV90673.1, ALV90849.1, ALV90993.1, ALV90996.1, ALV91066.1, ALV91071.1, ALV91087.1, ALV91102.1, ALV91198.1, ALV91624.1, ALV91816.1, cbl, ALV91933.1, cysB, ALV94342.1, ALV92198.1, ALV92209.1, ALV92337.1, ALV92340.1, ALV92931.1, ALV93112.1, ALV93142.1, ALV93262.1, ALV93416.1, ALV93564.1, ALV93706.1, ALV93731.1, ALV93744.1, ALV93750.1
LysR substrate binding domain: ALV90669.1, ALV90673.1, ALV90993.1, ALV91066.1, ALV91071.1, ALV91087.1, ALV91198.1, ALV91816.1, cbl, ALV91933.1, ALV94342.1, ALV92198.1, ALV92209.1, ALV92340.1, ALV92931.1, ALV93112.1, ALV93142.1, ALV93262.1, ALV93416.1, ALV93564.1, ALV93706.1, ALV93731.1, ALV93744.1, ALV93750.1
